# Penicillin and cephalosporin biosynthesis - Streptomyces hygroscopicus subsp. jinggangensis TL01
KEGG pathway sho00311
Organism: Streptomyces hygroscopicus subsp. jinggangensis TL01 (Prokaryotes > Bacteria > Actinomycetota > Streptomyces)
Derived from the reference map by orthology, which does not show that the pathway is active here.
Class: Metabolism > Biosynthesis of other secondary metabolites

Penicillins (Penams) and cephalosporins (cephems) are beta-lactam antibiotics containing 6-aminopenicillanate (6-APA) and 7-aminocephalosporanate (7-ACA) nuclei, respectively. 6-APA and 7-ACA are key intermediates for a variety of semisynthetic penicillin and cephalosporin derivatives. Penicillins are produced only by fungi, while cephalosporins (including cephamycins) are produced by fungi and bacteria. Both antibiotics are synthesized from L-2-aminoadipate, L-cysteine and L-valine through a common pathway. It starts with the condensation of these three amino acids by the non-ribosomal peptide synthetase to form the tripeptide delta-(L-2-aminoadipyl)-L-cysteinyl-D-valine (ACV). The linear ACV tripeptide is then converted to bicyclic isopenicillin N by isopenicillin N synthase, in which the beta-lactam ring is formed. Isopenicillin N is the branch point of penicillin and cephalosporin pathways.

Reactions
Cephalosporin C => Deacetylcephalosporin C. Cephalosporin C + H2O <=> Deacetylcephalosporin C + Acetate (R03062, EC 3.1.1.41). Catalysed by cephalosporin-C deacetylase: SHJGH_2056.
Cephalosporin C => (7R)-7-(5-Carboxy-5-oxopentanoyl)aminocephalosporinate. Cephalosporin C + H2O + Oxygen <=> (7R)-7-(5-Carboxy-5-oxopentanoyl)aminocephalosporinate + Ammonia + Hydrogen peroxide (R07400, EC 1.4.3.3). Catalysed by D-amino-acid oxidase: SHJGH_7395.
Penicillin => 6-Aminopenicillanate. Penicillin + H2O <=> Carboxylate + 6-Aminopenicillanate (R02170, EC 3.5.1.11). Catalysed by penicillin G amidase: SHJGH_4416, SHJGH_4799.
Penicillin => Penicilloic acid. Penicillin + H2O <=> Penicilloic acid (R06363, EC 3.5.2.6). Catalysed by beta-lactamase class A: SHJGH_8025, SHJGH_8027.

Compounds on the reference map, across all species
L-Cysteine; L-Valine; Penicillin; Cephalosporin C; L-2-Aminoadipate; 6-Aminopenicillanate; Deacetylcephalosporin C; (7R)-7-(5-Carboxy-5-oxopentanoyl)aminocephalosporinate; delta-(L-2-Aminoadipyl)-L-cysteinyl-D-valine; Isopenicillin N; Penicillin N; Deacetoxycephalosporin C; Cephamycin C; Penicilloic acid; O-Carbamoyl-deacetylcephalosporin C; 7a-Hydroxy-O-carbamoyl-deacetylcephalosporin C; 7-Aminocephalosporanic acid; (7R)-7-(4-Carboxybutanamido)cephalosporanate

Related pathways
Lysine degradation
